# Valine, leucine and isoleucine biosynthesis - Qiania dongpingensis
KEGG pathway qdo00290
Organism: Qiania dongpingensis (Prokaryotes > Bacteria > Clostridia > Qiania)
Derived from the reference map by orthology, which does not show that the pathway is active here.
Class: Metabolism > Amino acid metabolism

Valine/isoleucine biosynthesis, pyruvate => valine / 2-oxobutanoate => isoleucine (module M00019, complete in this genome):
Step 1: Pyruvate => (S)-2-Acetolactate. (S)-2-Acetolactate + CO2 <=> 2 Pyruvate (R00226, EC 2.2.1.6). Catalysed by acetolactate synthase I/II/III large subunit: H9Q78_07025, ilvB (H9Q78_07310); acetolactate synthase I/III small subunit: ilvN (H9Q78_03955).
Step 2: (S)-2-Acetolactate <=> 3-Hydroxy-3-methyl-2-oxobutanoic acid (R05071, EC 1.1.1.86). Catalysed by ketol-acid reductoisomerase: ilvC (H9Q78_03950).
Step 3: 3-Hydroxy-3-methyl-2-oxobutanoic acid <=> (R)-2,3-Dihydroxy-3-methylbutanoate. (R)-2,3-Dihydroxy-3-methylbutanoate + NADP+ <=> 3-Hydroxy-3-methyl-2-oxobutanoic acid + NADPH + H+ (R04440, EC 1.1.1.86). Catalysed by ketol-acid reductoisomerase: ilvC.
* Alternative to steps 2-3: (S)-2-Acetolactate => (R)-2,3-Dihydroxy-3-methylbutanoate. (R)-2,3-Dihydroxy-3-methylbutanoate + NADP+ <=> (S)-2-Acetolactate + NADPH + H+ (R04439, EC 1.1.1.86). Catalysed by ketol-acid reductoisomerase: ilvC.
Step 4: (R)-2,3-Dihydroxy-3-methylbutanoate => 3-Methyl-2-oxobutanoic acid. (R)-2,3-Dihydroxy-3-methylbutanoate <=> 3-Methyl-2-oxobutanoic acid + H2O (R04441, EC 4.2.1.9). Catalysed by dihydroxy-acid dehydratase: ilvD (H9Q78_07315).
Step 5: 3-Methyl-2-oxobutanoic acid => L-Valine. L-Valine + 2-Oxoglutarate <=> 3-Methyl-2-oxobutanoic acid + L-Glutamate (R01214, EC 2.6.1.42). Catalysed by branched-chain amino acid aminotransferase: H9Q78_03975.
Step 6: New starting compound: 2-Oxobutanoate => (S)-2-Aceto-2-hydroxybutanoate. Pyruvate + 2-Oxobutanoate <=> (S)-2-Aceto-2-hydroxybutanoate + CO2 (R08648, EC 2.2.1.6). Catalysed by acetolactate synthase I/II/III large subunit: H9Q78_07025, ilvB; acetolactate synthase I/III small subunit: ilvN.
Step 7: (S)-2-Aceto-2-hydroxybutanoate <=> (R)-3-Hydroxy-3-methyl-2-oxopentanoate (R05069, EC 1.1.1.86). Catalysed by ketol-acid reductoisomerase: ilvC.
Step 8: (R)-3-Hydroxy-3-methyl-2-oxopentanoate <=> (R)-2,3-Dihydroxy-3-methylpentanoate. (R)-2,3-Dihydroxy-3-methylpentanoate + NADP+ <=> (R)-3-Hydroxy-3-methyl-2-oxopentanoate + NADPH + H+ (R05068, EC 1.1.1.86). Catalysed by ketol-acid reductoisomerase: ilvC.
Step 9: (R)-2,3-Dihydroxy-3-methylpentanoate => (S)-3-Methyl-2-oxopentanoic acid. (R)-2,3-Dihydroxy-3-methylpentanoate <=> (S)-3-Methyl-2-oxopentanoic acid + H2O (R05070, EC 4.2.1.9). Catalysed by dihydroxy-acid dehydratase: ilvD.
Step 10: (S)-3-Methyl-2-oxopentanoic acid => L-Isoleucine. L-Isoleucine + 2-Oxoglutarate <=> (S)-3-Methyl-2-oxopentanoic acid + L-Glutamate (R02199, EC 2.6.1.42). Catalysed by branched-chain amino acid aminotransferase: H9Q78_03975.

Leucine biosynthesis, 2-oxoisovalerate => 2-oxoisocaproate (module M00432, complete in this genome):
Step 1: 3-Methyl-2-oxobutanoic acid + Acetyl-CoA => alpha-Isopropylmalate. alpha-Isopropylmalate + CoA <=> Acetyl-CoA + 3-Methyl-2-oxobutanoic acid + H2O (R01213, EC 2.3.3.13). Catalysed by 2-isopropylmalate synthase: leuA (H9Q78_07185).
Step 2: alpha-Isopropylmalate <=> (2R,3S)-3-Isopropylmalate. alpha-Isopropylmalate <=> 2-Isopropylmaleate + H2O (R03968, EC 4.2.1.33). Catalysed by 3-isopropylmalate/(R)-2-methylmalate dehydratase large subunit: leuC (H9Q78_03920); 3-isopropylmalate/(R)-2-methylmalate dehydratase small subunit: leuD (H9Q78_03915). Then: (2R,3S)-3-Isopropylmalate <=> 2-Isopropylmaleate + H2O (R04001, EC 4.2.1.33). Catalysed by 3-isopropylmalate/(R)-2-methylmalate dehydratase large subunit: leuC; 3-isopropylmalate/(R)-2-methylmalate dehydratase small subunit: leuD.
Step 3: (2R,3S)-3-Isopropylmalate => 4-Methyl-2-oxopentanoate. (2R,3S)-3-Isopropylmalate + NAD+ <=> (2S)-2-Isopropyl-3-oxosuccinate + NADH + H+ (R04426, EC 1.1.1.85). Catalysed by 3-isopropylmalate dehydrogenase: leuB (H9Q78_07320). Then: 4-Methyl-2-oxopentanoate + CO2 <=> (2S)-2-Isopropyl-3-oxosuccinate (R01652). Non-enzymatic.

Isoleucine biosynthesis, pyruvate => 2-oxobutanoate (module M00535, partly present):
Step 1: Pyruvate => (R)-2-Methylmalate. Reaction R07399. No gene is listed for this step.
Step 2: (R)-2-Methylmalate => 2-Methylmaleate. (R)-2-Methylmalate <=> 2-Methylmaleate + H2O (R03896, EC 4.2.1.35). Catalysed by 3-isopropylmalate/(R)-2-methylmalate dehydratase large subunit: leuC; 3-isopropylmalate/(R)-2-methylmalate dehydratase small subunit: leuD.
Step 3: 2-Methylmaleate => D-erythro-3-Methylmalate. 2-Methylmaleate + H2O <=> D-erythro-3-Methylmalate (R03898, EC 4.2.1.35). Catalysed by 3-isopropylmalate/(R)-2-methylmalate dehydratase large subunit: leuC; 3-isopropylmalate/(R)-2-methylmalate dehydratase small subunit: leuD.
Step 4: D-erythro-3-Methylmalate => 2-Oxobutanoate. 2-Oxobutanoate + CO2 + NADH + H+ <=> D-erythro-3-Methylmalate + NAD+ (R00994, EC 1.1.1.85). Catalysed by 3-isopropylmalate dehydrogenase: leuB.

Further reactions:
* L-Threonine => 2-Oxobutanoate. L-Threonine <=> 2-Oxobutanoate + Ammonia (R00996, EC 4.3.1.19). Catalysed by threonine dehydratase: H9Q78_01625.
* 3-Methyl-2-oxobutanoic acid <=> L-Valine. L-Valine + Pyruvate <=> 3-Methyl-2-oxobutanoic acid + L-Alanine (R01215, EC 2.6.1.66). Catalysed by alanine-synthesizing transaminase: H9Q78_12285.
* L-Leucine <=> 4-Methyl-2-oxopentanoate. L-Leucine + 2-Oxoglutarate <=> 4-Methyl-2-oxopentanoate + L-Glutamate (R01090, EC 2.6.1.42). Catalysed by branched-chain amino acid aminotransferase: H9Q78_03975.

Modules complete in this genome:
* Valine/isoleucine biosynthesis, pyruvate => valine / 2-oxobutanoate => isoleucine (M00019)
* Isoleucine biosynthesis, threonine => 2-oxobutanoate => isoleucine (M00570)
* Leucine biosynthesis, 2-oxoisovalerate => 2-oxoisocaproate (M00432)
